Organism: Rattus norvegicus (translated from human by orthology)
Evidence: text mining, prediction, high-throughput screens or automatic expansion of pathway diagrams; not curated as such by hand

Text-mined or predicted regulation:
Transcription factors without a cited paper, each regulates transcription of [this gene product]: A6IHU9, Mitf [PAZAR, DoRothEA confidence D]

Target: A6JLA6
Identifier: A6JLA6